Fe-Mo cofactor biosynthesis in Parasulfuritortus cantonensis

Class: Cofactor biosynthesis. Proteins placed by automatic annotation (unreviewed entries).

Other members. Genes: nifB (EZJ19_15335, A0A4R1B501), nifN (EZJ19_14780, A0A4R1B5B5), nifE (EZJ19_14720, A0A4R1B6P6), nifE (EZJ19_08505, A0A4R1BCY4), nifN (EZJ19_08500, A0A4R1BD63)
